One subsystem of EMBL GEMs Edaphobacillus lindanitolerans MNA4, a genome-scale metabolic model of Edaphobacillus lindanitolerans MNA4: 3 reactions and 3 genes.
The model file names no subsystems; reactions are grouped by the subsystem or pathway that their identifiers have in BiGG, VMH, KEGG or MetaCyc, so a group may be only a fragment of its pathway.

1. FMN reductase  NADPH dependent
   FMN + H+ + Nicotinamide adenine dinucleotide phosphate - reduced => Nicotinamide adenine dinucleotide phosphate + Flavin mononucleotide reduced  (cytosol)
   Genes: WP_076759067.1

2. Menauinol oxidase  72 protons
   4 H+ [cytosol] + 0.5 O2 [cytosol] + Menaquinol 7 [cytosol] => H2O [cytosol] + 4 H+ [extracellular space] + Menaquinone 7 [cytosol]

3. NADH dehydrogenase  Menaquinone 7  no proton
   H+ + Nicotinamide adenine dinucleotide - reduced + Menaquinone 7 => Nicotinamide adenine dinucleotide + Menaquinol 7  (cytosol)
   Genes: WP_076759695.1 or WP_076759703.1

Genes: WP_076759067.1, WP_076759695.1, WP_076759703.1

Subsystem: Membrane bioenergetics